Organism: Marinobacter subterrani. Proteins placed by automatic annotation (unreviewed entries).

Sub-pathway: (S)-tetrahydrodipicolinate from L-aspartate
Step 1 of 4: aspartate kinase (EC 2.7.2.4). Genes: Msub_10154 (A0A0J7J7U8)
  L-aspartate + ATP = 4-phospho-L-aspartate + ADP [RHEA:23776]
Step 2 of 4: aspartate-semialdehyde dehydrogenase (EC 1.2.1.11). Genes: Msub_10723 (A0A0J7J7R2)
  L-aspartate 4-semialdehyde + phosphate + NADP(+) = 4-phospho-L-aspartate + NADPH + H(+) [RHEA:24284]
Step 3 of 4: 4-hydroxy-tetrahydrodipicolinate synthase (EC 4.3.3.7). Genes: dapA (Msub_10859, A0A0J7J914)
  L-aspartate 4-semialdehyde + pyruvate = (2S,4S)-4-hydroxy-2,3,4,5-tetrahydrodipicolinate + H2O + H(+) [RHEA:34171]
Step 4 of 4: 4-hydroxy-tetrahydrodipicolinate reductase (EC 1.17.1.8). Genes: dapB (Msub_12582, A0A0J7M5Y7)
  (S)-2,3,4,5-tetrahydrodipicolinate + NADP(+) + H2O = (2S,4S)-4-hydroxy-2,3,4,5-tetrahydrodipicolinate + NADPH + H(+) [RHEA:35331]
  (S)-2,3,4,5-tetrahydrodipicolinate + NAD(+) + H2O = (2S,4S)-4-hydroxy-2,3,4,5-tetrahydrodipicolinate + NADH + H(+) [RHEA:35323]

Sub-pathway: LL-2,6-diaminopimelate from (S)-tetrahydrodipicolinate (succinylase route)
Step 1 of 3: 2,3,4,5-tetrahydropyridine-2,6-dicarboxylate N-succinyltransferase (EC 2.3.1.117). Genes: dapD (Msub_11590, A0A0J7JC39)
  (S)-2,3,4,5-tetrahydrodipicolinate + succinyl-CoA + H2O = (S)-2-succinylamino-6-oxoheptanedioate + CoA [RHEA:17325]
Step 3 of 3: succinyl-diaminopimelate desuccinylase (EC 3.5.1.18). Genes: dapE (Msub_11591, A0A0J7JB42)
  N-succinyl-(2S,6S)-2,6-diaminopimelate + H2O = (2S,6S)-2,6-diaminopimelate + succinate [RHEA:22608]

Sub-pathway: DL-2,6-diaminopimelate from LL-2,6-diaminopimelate
Step 1 of 1: diaminopimelate epimerase (EC 5.1.1.7). Genes: dapF (Msub_20568, A0A0J7J448)
  (2S,6S)-2,6-diaminopimelate = meso-2,6-diaminopimelate [RHEA:15393]

Sub-pathway: L-lysine from DL-2,6-diaminopimelate
Step 1 of 1: diaminopimelate decarboxylase (EC 4.1.1.20). Genes: lysA (Msub_20567, A0A0J7J581)
  meso-2,6-diaminopimelate + H(+) = L-lysine + CO2 [RHEA:15101]

Pathway: L-lysine biosynthesis via DAP pathway (amino-acid biosynthesis) in Marinobacter subterrani.
